AMP biosynthesis via salvage pathway in Janibacter melonis

Class: Purine metabolism. Proteins placed by automatic annotation (unreviewed entries).

Sub-pathway: AMP from ADP
Step 1 of 1: adenylate kinase (EC 2.7.4.3). Genes: adk (AWH69_13905, A0A176Q9N8)
  AMP + ATP = 2 ADP [RHEA:12973]

Sub-pathway: AMP from adenine
Step 1 of 1: adenine phosphoribosyltransferase (EC 2.4.2.7). Genes: apt (AWH69_11495, A0A176QB89)
  AMP + diphosphate = 5-phospho-alpha-D-ribose 1-diphosphate + adenine [RHEA:16609]
